Organism: Chenopodium quinoa
Source: MapMan bin assignment (PLAZA 5.0)

Genes assigned to this bin (22):
AUR62010453, AUR62013716, AUR62024840, AUR62030460, AUR62032379, AUR62034163, AUR62035196, AUR62042528, LOC110683555, LOC110685900, LOC110688180, LOC110698040, LOC110698434, LOC110700525, LOC110705122, LOC110712804, LOC110713843, LOC110714451, LOC110724561, LOC110725766, LOC110726517, LOC110731162

MapMan bin: Protein homeostasis > protein quality control > cytosolic  Hsp70 chaperone system > co-chaperone (Hsp40)
Identifier: 19.1.5.2
Parent bin: Protein homeostasis > protein quality control > cytosolic  Hsp70 chaperone system
